# Amino acid metabolism > degradation > branched-chain amino acid > acyl-CoA dehydrogenase oxidation > ETF electron transfer flavoprotein heterodimer > subunit alpha

Organism: Triticum aestivum
Source: MapMan bin assignment (PLAZA 5.0)

Genes assigned to this bin (3):
- LOC123087766 (electron transfer flavoprotein subunit alpha, mitochondrial)
- LOC123114166 (electron transfer flavoprotein subunit alpha, mitochondrial)
- LOC123123658 (electron transfer flavoprotein subunit alpha, mitochondrial)

Identifier: 4.2.7.8.1.1
Parent bin: Amino acid metabolism > degradation > branched-chain amino acid > acyl-CoA dehydrogenase oxidation > ETF electron transfer flavoprotein heterodimer
